L-isoleucine biosynthesis in Natrinema longum

Class: Amino-acid biosynthesis. Proteins placed by automatic annotation (unreviewed entries).

Sub-pathway: L-isoleucine from 2-oxobutanoate
Step 1 of 4: acetolactate synthase (EC 2.2.1.6). Genes: ilvB (J0X27_11735, A0A8A2U652)
  2 pyruvate + H(+) = (2S)-2-acetolactate + CO2 [RHEA:25249]
Step 2 of 4: ketol-acid reductoisomerase (NADP(+)) (EC 1.1.1.86); ketol-acid reductoisomerase [NAD(P)(+)] (EC 1.1.1.383); ketol-acid reductoisomerase (NAD(+)) (EC 1.1.1.382). Genes: ilvC (J0X27_11745, A0A8A2U851)
  (2R)-2,3-dihydroxy-3-methylbutanoate + NADP(+) = (2S)-2-acetolactate + NADPH + H(+) [RHEA:22068]
  (2R,3R)-2,3-dihydroxy-3-methylpentanoate + NADP(+) = (S)-2-ethyl-2-hydroxy-3-oxobutanoate + NADPH + H(+) [RHEA:13493]
  (2R)-2,3-dihydroxy-3-methylbutanoate + NAD(+) = (2S)-2-acetolactate + NADH + H(+) [RHEA:30627]
Step 3 of 4: dihydroxy-acid dehydratase (EC 4.2.1.9). Genes: ilvD (J0X27_17605, A0A8A2U9D8)
  (2R)-2,3-dihydroxy-3-methylbutanoate = 3-methyl-2-oxobutanoate + H2O [RHEA:24809]
  (2R,3R)-2,3-dihydroxy-3-methylpentanoate = (S)-3-methyl-2-oxopentanoate + H2O [RHEA:27694]
Step 4 of 4: branched-chain-amino-acid transaminase (EC 2.6.1.42). Genes: ilvE (J0X27_11380, A0A8A2U7X8)
  L-isoleucine + 2-oxoglutarate = (S)-3-methyl-2-oxopentanoate + L-glutamate [RHEA:24801]
  L-valine + 2-oxoglutarate = 3-methyl-2-oxobutanoate + L-glutamate [RHEA:24813]
  L-leucine + 2-oxoglutarate = 4-methyl-2-oxopentanoate + L-glutamate [RHEA:18321]

Not placed at a step:
Other members. Genes: ilvN (J0X27_11740, A0A8A2U657), J0X27_13685 (A0A8A2U7C8)
